Myo-inositol biosynthesis in Gossypium australe

Class: Polyol metabolism. Proteins placed by automatic annotation (unreviewed entries).

Sub-pathway: myo-inositol from D-glucose 6-phosphate
Step 1 of 2: inositol-3-phosphate synthase (EC 5.5.1.4). Genes: ino1 (EPI10_023983, A0A5B6VVR0)
  D-glucose 6-phosphate = 1D-myo-inositol 3-phosphate [RHEA:10716]
Step 2 of 2: inositol-phosphate phosphatase (EC 3.1.3.25). Genes: EPI10_032688 (A0A5B6X5I3), EPI10_032846 (A0A5B6X898)
  a myo-inositol phosphate + H2O = myo-inositol + phosphate [RHEA:24056]
